Peptidoglycan biosynthesis - Gordonia jinghuaiqii
KEGG pathway gji00550
Organism: Gordonia jinghuaiqii (Prokaryotes > Bacteria > Actinomycetota > Gordonia)
The steps and any description are KEGG's general ones. This genome's genes are matched to them by orthology.
Class: Metabolism > Glycan biosynthesis and metabolism

[Reactions]
UDP-N-acetyl-alpha-D-glucosamine => UDP-N-acetyl-3-(1-carboxyvinyl)-D-glucosamine. Phosphoenolpyruvate + UDP-N-acetyl-alpha-D-glucosamine <=> UDP-N-acetyl-3-(1-carboxyvinyl)-D-glucosamine + Orthophosphate (R00660, EC 2.5.1.7). Catalysed by UDP-N-acetylglucosamine 1-carboxyvinyltransferase: murA (H1R19_09325).
UDP-N-acetyl-3-(1-carboxyvinyl)-D-glucosamine => UDP-N-acetylmuramate. UDP-N-acetylmuramate + NAD+ <=> UDP-N-acetyl-3-(1-carboxyvinyl)-D-glucosamine + NADH + H+ (R03191, EC 1.3.1.98). Catalysed by UDP-N-acetylmuramate dehydrogenase: H1R19_03355.
UDP-N-acetylmuramate => UDP-N-acetylmuramoyl-L-alanine. ATP + UDP-N-acetylmuramate + L-Alanine <=> ADP + Orthophosphate + UDP-N-acetylmuramoyl-L-alanine (R03193, EC 6.3.2.8). Catalysed by UDP-N-acetylmuramate--alanine ligase: H1R19_14550.
UDP-N-acetylmuramoyl-L-alanine => UDP-N-acetylmuramoyl-L-alanyl-D-glutamate. ATP + UDP-N-acetylmuramoyl-L-alanine + D-Glutamate <=> ADP + Orthophosphate + UDP-N-acetylmuramoyl-L-alanyl-D-glutamate (R02783, EC 6.3.2.9). Catalysed by UDP-N-acetylmuramoylalanine--D-glutamate ligase: murD (H1R19_14565).
UDP-N-acetylmuramoyl-L-alanyl-gamma-D-glutamyl-L-lysine + D-Alanyl-D-alanine => UDPMurNAc(oyl-L-Ala-D-gamma-Glu-L-Lys-D-Ala-D-Ala). ATP + UDP-N-acetylmuramoyl-L-alanyl-gamma-D-glutamyl-L-lysine + D-Alanyl-D-alanine <=> ADP + Orthophosphate + UDPMurNAc(oyl-L-Ala-D-gamma-Glu-L-Lys-D-Ala-D-Ala) (R04573, EC 6.3.2.10). Catalysed by UDP-N-acetylmuramoyl-tripeptide--D-alanyl-D-alanine ligase: H1R19_01800.
UDPMurNAc(oyl-L-Ala-D-gamma-Glu-L-Lys-D-Ala-D-Ala) + di-trans,poly-cis-Undecaprenyl phosphate => MurAc(oyl-L-Ala-D-gamma-Glu-L-Lys-D-Ala-D-Ala)-diphospho-undecaprenol. UDPMurNAc(oyl-L-Ala-D-gamma-Glu-L-Lys-D-Ala-D-Ala) + di-trans,poly-cis-Undecaprenyl phosphate <=> UMP + MurAc(oyl-L-Ala-D-gamma-Glu-L-Lys-D-Ala-D-Ala)-diphospho-undecaprenol (R05629, EC 2.7.8.13). Catalysed by phospho-N-acetylmuramoyl-pentapeptide-transferase: H1R19_14570.
MurAc(oyl-L-Ala-D-gamma-Glu-L-Lys-D-Ala-D-Ala)-diphospho-undecaprenol => Undecaprenyl-diphospho-N-acetylmuramoyl-(N-acetylglucosamine)-L-alanyl-gamma-D-glutamyl-L-lysyl-D-alanyl-D-alanine. MurAc(oyl-L-Ala-D-gamma-Glu-L-Lys-D-Ala-D-Ala)-diphospho-undecaprenol + UDP-N-acetyl-alpha-D-glucosamine <=> Undecaprenyl-diphospho-N-acetylmuramoyl-(N-acetylglucosamine)-L-alanyl-gamma-D-glutamyl-L-lysyl-D-alanyl-D-alanine + UDP (R05662, EC 2.4.1.227). Catalysed by UDP-N-acetylglucosamine--N-acetylmuramyl-(pentapeptide) pyrophosphoryl-undecaprenol N-acetylglucosamine transferase: murG (H1R19_14555).
Undecaprenyl-diphospho-N-acetylmuramoyl-(N-acetylglucosamine)-L-alanyl-gamma-D-glutamyl-L-lysyl-D-alanyl-D-alanine => Undecaprenyl-diphospho-N-acetylmuramoyl-(N-acetylglucosamine)-L-alanyl-D-isoglutaminyl-L-lysyl-D-alanyl-D-alanine. ATP + Undecaprenyl-diphospho-N-acetylmuramoyl-(N-acetylglucosamine)-L-alanyl-gamma-D-glutamyl-L-lysyl-D-alanyl-D-alanine + Ammonia <=> ADP + Orthophosphate + Undecaprenyl-diphospho-N-acetylmuramoyl-(N-acetylglucosamine)-L-alanyl-D-isoglutaminyl-L-lysyl-D-alanyl-D-alanine (R05030, EC 6.3.5.13). Catalysed by lipid II isoglutaminyl synthase (glutamine-hydrolysing): H1R19_01960; lipid II isoglutaminyl synthase (glutamine-hydrolysing): H1R19_01965.
UDP-N-acetylmuramoyl-L-alanyl-D-glutamate => UDP-N-acetylmuramoyl-L-alanyl-gamma-D-glutamyl-meso-2,6-diaminopimelate. ATP + UDP-N-acetylmuramoyl-L-alanyl-D-glutamate + meso-2,6-Diaminoheptanedioate <=> ADP + Orthophosphate + UDP-N-acetylmuramoyl-L-alanyl-gamma-D-glutamyl-meso-2,6-diaminopimelate (R02788, EC 6.3.2.13). Catalysed by UDP-N-acetylmuramoyl-L-alanyl-D-glutamate--2,6-diaminopimelate ligase: H1R19_14580, H1R19_19620.
UDP-N-acetylmuramoyl-L-alanyl-gamma-D-glutamyl-meso-2,6-diaminopimelate + D-Alanyl-D-alanine => UDP-N-acetylmuramoyl-L-alanyl-D-glutamyl-6-carboxy-L-lysyl-D-alanyl-D-alanine. ATP + UDP-N-acetylmuramoyl-L-alanyl-gamma-D-glutamyl-meso-2,6-diaminopimelate + D-Alanyl-D-alanine <=> ADP + Orthophosphate + UDP-N-acetylmuramoyl-L-alanyl-D-glutamyl-6-carboxy-L-lysyl-D-alanyl-D-alanine (R04617, EC 6.3.2.10). Catalysed by UDP-N-acetylmuramoyl-tripeptide--D-alanyl-D-alanine ligase: H1R19_01800.
UDP-N-acetylmuramoyl-L-alanyl-D-glutamyl-6-carboxy-L-lysyl-D-alanyl-D-alanine + di-trans,poly-cis-Undecaprenyl phosphate => Undecaprenyl-diphospho-N-acetylmuramoyl-L-alanyl-D-glutamyl-meso-2,6-diaminopimeloyl-D-alanyl-D-alanine. UDP-N-acetylmuramoyl-L-alanyl-D-glutamyl-6-carboxy-L-lysyl-D-alanyl-D-alanine + di-trans,poly-cis-Undecaprenyl phosphate <=> UMP + Undecaprenyl-diphospho-N-acetylmuramoyl-L-alanyl-D-glutamyl-meso-2,6-diaminopimeloyl-D-alanyl-D-alanine (R05630, EC 2.7.8.13). Catalysed by phospho-N-acetylmuramoyl-pentapeptide-transferase: H1R19_14570.
Undecaprenyl-diphospho-N-acetylmuramoyl-L-alanyl-D-glutamyl-meso-2,6-diaminopimeloyl-D-alanyl-D-alanine => Undecaprenyl-diphospho-N-acetylmuramoyl-(N-acetylglucosamine)-L-alanyl-D-glutamyl-meso-2,6-diaminopimeloyl-D-alanyl-D-alanine. Undecaprenyl-diphospho-N-acetylmuramoyl-L-alanyl-D-glutamyl-meso-2,6-diaminopimeloyl-D-alanyl-D-alanine + UDP-N-acetyl-alpha-D-glucosamine <=> Undecaprenyl-diphospho-N-acetylmuramoyl-(N-acetylglucosamine)-L-alanyl-D-glutamyl-meso-2,6-diaminopimeloyl-D-alanyl-D-alanine + UDP (R05032, EC 2.4.1.227). Catalysed by UDP-N-acetylglucosamine--N-acetylmuramyl-(pentapeptide) pyrophosphoryl-undecaprenol N-acetylglucosamine transferase: murG.
UDP-N-acetyl-3-(1-carboxyvinyl)-D-glucosamine => UDP-N-acetylmuramate. UDP-N-acetylmuramate + NADP+ <=> UDP-N-acetyl-3-(1-carboxyvinyl)-D-glucosamine + NADPH + H+ (R03192, EC 1.3.1.98). Catalysed by UDP-N-acetylmuramate dehydrogenase: H1R19_03355.
D-Alanine <=> D-Alanyl-D-alanine. ATP + 2 D-Alanine <=> ADP + Orthophosphate + D-Alanyl-D-alanine (R01150, EC 6.3.2.4). Catalysed by D-alanine-D-alanine ligase: H1R19_01795.
trans,trans-Farnesyl diphosphate => di-trans,poly-cis-Undecaprenyl diphosphate. trans,trans-Farnesyl diphosphate + 8 Isopentenyl diphosphate <=> di-trans,poly-cis-Undecaprenyl diphosphate + 8 Diphosphate (R06447, EC 2.5.1.31). Catalysed by undecaprenyl diphosphate synthase: H1R19_15285.
di-trans,poly-cis-Undecaprenyl diphosphate => di-trans,poly-cis-Undecaprenyl phosphate. di-trans,poly-cis-Undecaprenyl diphosphate + H2O <=> di-trans,poly-cis-Undecaprenyl phosphate + Orthophosphate (R05627, EC 3.6.1.27). Catalysed by undecaprenyl-diphosphatase: H1R19_11705.

[Other genes on the map]
H1R19_00210: FtsW/RodA/SpoVE family cell cycle protein [K03588; EC 2.4.99.28]
ftsW (H1R19_14560): putative lipid II flippase FtsW [K03588; EC 2.4.99.28]
H1R19_14585: penicillin-binding protein 2 [K03587; EC 3.4.16.4]
H1R19_00205: penicillin-binding protein 2 [K05364]
H1R19_08535: serine hydrolase [K07258; EC 3.4.16.4]
dacB (H1R19_19040): D-alanyl-D-alanine carboxypeptidase/D-alanyl-D-alanine-endopeptidase [K07259; EC 3.4.16.4, 3.4.21.-]
H1R19_12455: M15 family metallopeptidase [K07260; EC 3.4.17.14]
